Ectoine biosynthesis in Streptomyces qinzhouensis

Class: Amine and polyamine biosynthesis. Proteins placed by automatic annotation (unreviewed entries).

Sub-pathway: L-ectoine from L-aspartate 4-semialdehyde
Step 1 of 3: diaminobutyrate--2-oxoglutarate transaminase (EC 2.6.1.76). Genes: ectB (FQU76_06100, A0A5B8J4K7)
  L-2,4-diaminobutanoate + 2-oxoglutarate = L-aspartate 4-semialdehyde + L-glutamate [RHEA:11160]
Step 2 of 3: diaminobutyrate acetyltransferase (EC 2.3.1.178). Genes: ectA (FQU76_06095, A0A5B8J304)
  L-2,4-diaminobutanoate + acetyl-CoA = (2S)-4-acetamido-2-aminobutanoate + CoA + H(+) [RHEA:16901]
Step 3 of 3: ectoine synthase (EC 4.2.1.108). Genes: ectC (FQU76_06105, A0A5B8J4I0), FQU76_00510 (A0A5B8JGH4)
  (2S)-4-acetamido-2-aminobutanoate = L-ectoine + H2O [RHEA:17281]
